Organism: Ancylomarina euxina. Proteins placed by automatic annotation (unreviewed entries).

Sub-pathway: heme O from protoheme
Step 1 of 1: heme o synthase (EC 2.5.1.141). Genes: ctaB (DWB61_09930, A0A425Y1A2)
  heme b + (2E,6E)-farnesyl diphosphate + H2O = Fe(II)-heme o + diphosphate [RHEA:28070]

Pathway: heme O biosynthesis (porphyrin-containing compound metabolism) in Ancylomarina euxina.
